Organism: Luteimonas viscosa. Proteins placed by automatic annotation (unreviewed entries).

Sub-pathway: N-formimidoyl-L-glutamate from L-histidine
Step 2 of 3: urocanate hydratase (EC 4.2.1.49). Genes: hutU (FZO89_02985, A0A5D4XKX6)
  4-imidazolone-5-propanoate = trans-urocanate + H2O [RHEA:13101]
Step 3 of 3: imidazolonepropionase (EC 3.5.2.7). Genes: hutI (FZO89_03050, A0A5D4XVF5)
  4-imidazolone-5-propanoate + H2O = N-formimidoyl-L-glutamate [RHEA:23660]

Pathway: L-histidine degradation into L-glutamate (amino-acid degradation) in Luteimonas viscosa.
